One subsystem of EMBL GEMs Peptococcus niger DSM 20475, a genome-scale metabolic model of Peptococcus niger DSM 20475: 15 reactions and 14 genes.
The model file names no subsystems; reactions are grouped by the subsystem or pathway that their identifiers have in BiGG, VMH, KEGG or MetaCyc, so a group may be only a fragment of its pathway.

1. 3-deoxy-D-arabino-heptulosonate 7-phosphate synthetase, EC 2.5.1.54
   D-Erythrose 4-phosphate + H2O + Phosphoenolpyruvate => 2-Dehydro-3-deoxy-D-arabino-heptonate 7-phosphate + Phosphate  (cytosol)
   Genes: WP_091791722.1

2. 3-dehydroquinate synthase, EC 4.2.3.4
   2-Dehydro-3-deoxy-D-arabino-heptonate 7-phosphate => 3-Dehydroquinate + Phosphate  (cytosol)
   Genes: WP_091791721.1

3. 3-dehydroquinate dehydratase, irreversible, EC 4.2.1.10
   3-Dehydroquinate => 3-Dehydroshikimate + H2O  (cytosol)
   Genes: WP_091791716.1

4. Shikimate dehydrogenase, EC 1.1.1.282
   3-Dehydroshikimate + H+ + NADPH <=> NADP+ + Shikimate  (cytosol)
   Genes: WP_091791717.1

5. Shikimate kinase, EC 2.7.1.71
   ATP + Shikimate => ADP + H+ + Shikimate 5-phosphate  (cytosol)

6. 3-phosphoshikimate 1-carboxyvinyltransferase, EC 2.5.1.19
   Phosphoenolpyruvate + Shikimate 5-phosphate <=> 5-O-(1-Carboxyvinyl)-3-phosphoshikimate + Phosphate  (cytosol)
   Genes: WP_091791720.1

7. Chorismate synthase, EC 4.2.3.5
   5-O-(1-Carboxyvinyl)-3-phosphoshikimate => Chorismate + Phosphate  (cytosol)
   Genes: WP_091791719.1

8. Chorismate mutase, EC 5.4.99.5
   Chorismate => Prephenate  (cytosol)
   Genes: WP_091791718.1 or WP_091791722.1 or WP_091791907.1

9. Prephenate dehydrogenase, EC 1.3.1.12
   NAD+ + Prephenate => 3-(4-Hydroxyphenyl)pyruvate + CO2 + NADH  (cytosol)
   Genes: WP_091791718.1 or WP_091792268.1

10. Tyrosine transaminase, EC 2.6.1.1, 2.6.1.5, 2.6.1.57
   2-Oxoglutarate + L-Tyrosine <=> 3-(4-Hydroxyphenyl)pyruvate + L-Glutamate  (cytosol)
   Genes: WP_091791854.1

11. Phenylalanine transaminase, EC 2.6.1.9
   2-Oxoglutarate + L-Phenylalanine <=> L-Glutamate + Phenylpyruvate  (cytosol)
   Genes: WP_091791854.1 or WP_091792368.1

12. Indolepyruvate ferredoxin oxidoreductase (phenylpyvurate)
   CoA + Phenylpyruvate + Ferredoxin (oxidized form 4:2) <=> CO2 + H+ + Phenylacetyl-CoA + Ferredoxin (reduced form 4:2)  (cytosol)
   Genes: WP_091791114.1 and WP_091791274.1

13. Indolepyruvate ferredoxin oxidoreductase
   CoA + Indolepyruvate + Ferredoxin (oxidized form 4:2) <=> CO2 + H+ + Ferredoxin (reduced form 4:2) + S-2-(indol-3-yl)acetyl-CoA  (cytosol)
   Genes: WP_091791114.1 and WP_091791274.1

14. Prephenate dehydratase, EC 4.2.1.91
   H+ + Prephenate => CO2 + H2O + Phenylpyruvate  (cytosol)
   Genes: WP_091791718.1

15. Tryptophan synthase (indole), EC 4.2.1.20
   Indole + L-Serine => H2O + L-Tryptophan  (cytosol)
   Genes: WP_091791123.1

Genes: WP_091791718.1, WP_091791722.1, WP_091791907.1, WP_091791719.1, WP_091791721.1, WP_091791716.1, WP_091791114.1, WP_091791274.1, WP_091791854.1, WP_091792368.1, WP_091792268.1, WP_091791720.1, WP_091791717.1, WP_091791123.1

Subsystem: Tyrosine, Tryptophan, and Phenylalanine Metabolism